Fatty acid biosynthesis in Caloramator australicus RC3

Class: Lipid metabolism. Proteins placed by automatic annotation (unreviewed entries).

Member: beta-ketoacyl-[acyl-carrier-protein] synthase III (EC 2.3.1.180); branched-chain beta-ketoacyl-[acyl-carrier-protein] synthase (EC 2.3.1.300). Genes: fabH (CAAU_1531, I7LGX1)
  malonyl-[ACP] + acetyl-CoA + H(+) = 3-oxobutanoyl-[ACP] + CO2 + CoA [RHEA:12080]
  2-methylpropanoyl-CoA + malonyl-[ACP] + H(+) = 4-methyl-3-oxopentanoyl-[ACP] + CO2 + CoA [RHEA:42268]
  3-methylbutanoyl-CoA + malonyl-[ACP] + H(+) = 5-methyl-3-oxohexanoyl-[ACP] + CO2 + CoA [RHEA:42272]
  (2S)-2-methylbutanoyl-CoA + malonyl-[ACP] + H(+) = (4S)-4-methyl-3-oxohexanoyl-[ACP] + CO2 + CoA [RHEA:42276]
Member: 3-oxoacyl-[acyl-carrier-protein] reductase (EC 1.1.1.100). Genes: CAAU_1535 (I7K7V7)
  a (3R)-hydroxyacyl-[ACP] + NADP(+) = a 3-oxoacyl-[ACP] + NADPH + H(+) [RHEA:17397]
Member: beta-ketoacyl-[acyl-carrier-protein] synthase I (EC 2.3.1.41); beta-ketoacyl-[acyl-carrier-protein] synthase II (EC 2.3.1.179). Genes: CAAU_1536 (I7LGX5)
  a fatty acyl-[ACP] + malonyl-[ACP] + H(+) = a 3-oxoacyl-[ACP] + holo-[ACP] + CO2 [RHEA:22836]
  (9Z)-hexadecenoyl-[ACP] + malonyl-[ACP] + H(+) = 3-oxo-(11Z)-octadecenoyl-[ACP] + holo-[ACP] + CO2 [RHEA:55040]
Other members. Genes: acpP (CAAU_1532, I7J5B2), CAAU_1537 (I7J5B4), acpP (CAAU_0829, I7KT93)
